# Nitrogen metabolism - Buteo buteo (common buzzard)
KEGG pathway bbut00910
Organism: Buteo buteo (common buzzard) (Eukaryotes > Animals > Birds > Accipitriformes)
The steps and any description are KEGG's general ones. This genome's genes are matched to them by orthology.
Only part of this genome's gene assignments is listed here.
Class: Metabolism > Energy metabolism

The biological process of the nitrogen cycle is a complex interplay among different microorganisms catalyzing different reactions, where nitrogen is found in various oxidation states ranging from +5 in nitrate to -3 in ammonia. The core nitrogen cycle involves four reduction pathways and two oxidation pathways. Nitrogen fixation is the process of reducing atmospheric molecular nitrogen to ammonia, a biologically useful reduced form incorporated into amino acids and other vital compounds. The ability of fixing atmospheric nitrogen by the nitrogenase enzyme complex is present in restricted prokaryotes (diazotrophs). The other reduction pathways are assimilatory nitrate reduction and dissimilatory nitrate reduction both for conversion to ammonia, and denitrification. Denitrification is a respiration in which nitrate or nitrite is reduced as a terminal electron acceptor under low oxygen or anoxic conditions, producing gaseous nitrogen compounds (N2, NO and N2O) to the atmosphere. The two oxidation pathways are nitrification and anaerobic ammonium oxidation (anammox). Nitrification is the oxidation of ammonia (NH3) with oxygen into nitrite followed by the oxidation of nitrite into nitrate. The first step is performed by ammonia-oxidizing microorganisms (e.g., Nitrosomonas and Nitrosococcus) and the second step by nitrite-oxidizing microorganisms (e.g., Nitrobacter). Anammox is a biochemical process of oxidizing ammonium (NH4+) into dinitrogen gas (N2) using nitrite as an electron acceptor. It occurs in the anammoxosome, a membrane bound compartment inside the cytoplasm, of anammox bacteria (e.g., Planctomycetes).

Reactions:
  Ammonia => Carbamoyl phosphate. 2 ATP + Ammonia + CO2 + H2O <=> 2 ADP + Orthophosphate + Carbamoyl phosphate (R00149, EC 6.3.4.16). Catalysed by carbamoyl-phosphate synthase (ammonia): CPS1 (142031071).
  Ammonia => L-Glutamine. ATP + L-Glutamate + Ammonia <=> ADP + Orthophosphate + L-Glutamine (R00253, EC 6.3.1.2). Catalysed by glutamine synthetase: GLUL (142035889), 142043768.
  L-Glutamate <=> Ammonia. L-Glutamate + NAD+ + H2O <=> 2-Oxoglutarate + Ammonia + NADH + H+ (R00243, EC 1.4.1.3). Catalysed by glutamate dehydrogenase (NAD(P)+): GLUD1 (142030094), 142044205.
  L-Glutamate <=> Ammonia. L-Glutamate + NADP+ + H2O <=> 2-Oxoglutarate + Ammonia + NADPH + H+ (R00248, EC 1.4.1.3). Catalysed by glutamate dehydrogenase (NAD(P)+): GLUD1, 142044205.
  CO2 => HCO3-. HCO3- + H+ <=> CO2 + H2O (R10092, EC 4.2.1.1). Catalysed by carbonic anhydrase: CA8 (142029068), 142036445; carbonic anhydrase 2: 142029150; carbonic anhydrase 4: CA4 (142033197).
